EIF5A hypusination in Thelohanellus kitauei

Class: Protein modification. Proteins placed by automatic annotation (unreviewed entries).

Member: deoxyhypusine monooxygenase (EC 1.14.99.29). Genes: RF11_02988 (A0A0C2MPU2)
  [eIF5A protein]-deoxyhypusine + AH2 + O2 = [eIF5A protein]-hypusine + A + H2O [RHEA:14101]
